# Cell cycle - Caulobacter - Methylobacterium phyllosphaerae
KEGG pathway mphy04112
Organism: Methylobacterium phyllosphaerae (Prokaryotes > Bacteria > Alphaproteobacteria > Methylobacterium)
The steps and any description are KEGG's general ones. This genome's genes are matched to them by orthology.
Class: Cellular Processes > Cell growth and death

## Interactions and regulation (reference wiring, genes placed by orthology)
Key: -> activation, -| inhibition, => induced expression, =| repressed expression, --- binding, -+- dissociation, ..> indirect effect, -/- lost interaction, ... state change.
MCBMB27_01379 [pleC]/MCBMB27_01985 [pleC] -> MCBMB27_01487 [pleD] (phosphorylation)
MCBMB27_01379 [pleC]/MCBMB27_01985 [pleC] -| MCBMB27_01488 [divK]/MCBMB27_03050 [divK]/MCBMB27_05199 [divK] (dephosphorylation)
MCBMB27_01379 [pleC]/MCBMB27_01985 [pleC] --- MCBMB27_04176 [divJ]
MCBMB27_01488 [divK]/MCBMB27_03050 [divK]/MCBMB27_05199 [divK] -| MCBMB27_01839 [cckA]
MCBMB27_01839 [cckA] -> MCBMB27_03558 [chpT] (phosphorylation)
MCBMB27_03558 [chpT] -> MCBMB27_04871 [ctrA]/MCBMB27_05826 [ctrA] (phosphorylation)
MCBMB27_03558 [chpT] -| MCBMB27_05025 [cpdR] (phosphorylation)
MCBMB27_04871 [ctrA]/MCBMB27_05826 [ctrA] => MCBMB27_01488 [divK]/MCBMB27_03050 [divK]/MCBMB27_05199 [divK]; MCBMB27_01968 [ftsQ]; MCBMB27_01966 [ftsZ]; MCBMB27_01967 [ftsA]; MCBMB27_01974 [ftsW]; MCBMB27_01973 [murG]/MCBMB27_05493 [murG]; MCBMB27_00311 [ccrM]; MCBMB27_02982 [flp]/MCBMB27_03250 [flp]; MCBMB27_01487 [pleD]
MCBMB27_04176 [divJ] -> MCBMB27_01488 [divK]/MCBMB27_03050 [divK]/MCBMB27_05199 [divK]; MCBMB27_01487 [pleD] (phosphorylation)
MCBMB27_04985 [dnaA] => MCBMB27_04718 [dnaB]
MCBMB27_04579 [lon] -| MCBMB27_00311 [ccrM]
the complex of MCBMB27_04577 [clpP] + MCBMB27_04578 [clpX] -| MCBMB27_04871 [ctrA]/MCBMB27_05826 [ctrA]
the complex of MCBMB27_04577 [clpP] + MCBMB27_04578 [clpX] -| MCBMB27_05025 [cpdR]

## Genes
MCBMB27_04579: lon protease [K01338; EC 3.4.21.53]
MCBMB27_04577: ATP-dependent Clp protease proteolytic subunit [K01358; EC 3.4.21.92]
MCBMB27_04985: chromosomal replication initiator protein DnaA [K02313]
MCBMB27_04718: replicative DNA helicase [K02314; EC 5.6.2.3]
MCBMB27_01487: cellulose synthesis regulatory protein [K02488; EC 2.7.7.65]
MCBMB27_01973: UDP-N-acetylglucosamine--N-acetylmuramyl-(pentapeptide) pyrophosphoryl-undecaprenol N-acetylglucosamine transferase [K02563; EC 2.4.1.227]
MCBMB27_05493: cell Wall and Capsule [K02563; EC 2.4.1.227]
MCBMB27_02982: membrane Transport [K02651]
MCBMB27_03250: hypothetical protein [K02651]
MCBMB27_01966: cell division protein FtsZ 1 [K03531]
MCBMB27_04578: ATP-dependent Clp protease ATP-binding subunit ClpX [K03544]
MCBMB27_01974: putative lipid II flippase FtsW [K03588; EC 2.4.99.28]
MCBMB27_01968: cell division protein FtsQ [K03589]
MCBMB27_01967: cell division protein FtsA [K03590]
MCBMB27_01379: signal transduction histidine-protein kinase/phosphatase MprB [K07716; EC 2.7.13.3]
MCBMB27_01985: signal transduction histidine-protein kinase BarA [K07716; EC 2.7.13.3]
MCBMB27_04176: histidine protein kinase DivJ [K11357; EC 2.7.13.3]
MCBMB27_01488: polar-differentiation response regulator DivK [K11443]
MCBMB27_03050: signal transduction histidine-protein kinase BarA [K11443]
MCBMB27_05199: chemotaxis response regulator protein-glutamate methylesterase of group 1 operon [K11443]
MCBMB27_02928: putative zinc metalloprotease [K11749; EC 3.4.24.-]
MCBMB27_00311: modification methylase BabI [K13581; EC 2.1.1.72]
MCBMB27_04871: cell cycle response regulator CtrA [K13584]
MCBMB27_05826: cell cycle response regulator CtrA [K13584]
MCBMB27_01839: nitrogen assimilation regulatory protein [K13587; EC 2.7.13.3]
MCBMB27_03558: hypothetical protein [K13588]
MCBMB27_05025: transcriptional regulatory protein CusR [K13589]
